L-tryptophan biosynthesis in Epilithonimonas zeae

Class: Amino-acid biosynthesis. Proteins placed by automatic annotation (unreviewed entries).

Sub-pathway: L-tryptophan from chorismate
Step 2 of 5: anthranilate phosphoribosyltransferase (EC 2.4.2.18). Genes: trpD (SAMN05444409_1775, A0A1N6GCQ4)
  N-(5-phospho-beta-D-ribosyl)anthranilate + diphosphate = 5-phospho-alpha-D-ribose 1-diphosphate + anthranilate [RHEA:11768]
Step 3 of 5: phosphoribosylanthranilate isomerase (EC 5.3.1.24). Genes: trpF (SAMN05444409_1778, A0A1N6GD54)
  N-(5-phospho-beta-D-ribosyl)anthranilate = 1-(2-carboxyphenylamino)-1-deoxy-D-ribulose 5-phosphate [RHEA:21540]
Step 4 of 5: indole-3-glycerol-phosphate synthase (EC 4.1.1.48). Genes: trpC (SAMN05444409_1776, A0A1N6GD12)
  1-(2-carboxyphenylamino)-1-deoxy-D-ribulose 5-phosphate + H(+) = (1S,2R)-1-C-(indol-3-yl)glycerol 3-phosphate + CO2 + H2O [RHEA:23476]
Step 5 of 5: tryptophan synthase (EC 4.2.1.20). Genes: trpB (SAMN05444409_1781, A0A1N6GDC9), trpA (SAMN05444409_1782, A0A1N6GDF0)
  (1S,2R)-1-C-(indol-3-yl)glycerol 3-phosphate + L-serine = D-glyceraldehyde 3-phosphate + L-tryptophan + H2O [RHEA:10532]
